MapMan bin: Cell cycle organisation > cell cycle control
Species: Pisum sativum
Database: MapMan bin assignment (PLAZA 5.0)
Identifier: 13.1
Parent bin: Cell cycle organisation
Child terms with annotated genes: Cell cycle organisation > cell cycle control > cyclin-dependent regulation (77); Cell cycle organisation > cell cycle control > regulation (18)

Cell cycle organisation > cell cycle control > cyclin-dependent regulation (77):
- Psat0s1725g0040
- Psat0s2746g0040
- Psat0s3164g0160
- Psat0s3164g0200
- Psat0s3970g0040
- Psat0s789g0280
- Psat0s8791g0040
- Psat0ss2518g0280
- Psat1g013160
- Psat1g031400
- Psat1g041480
- Psat1g054720
- Psat1g164200
- Psat2g021280
- Psat2g066680
- Psat2g066720
- Psat2g073000
- Psat2g080560
- Psat2g092440
- Psat2g096120
- Psat2g114480
- Psat2g150360
- Psat2g166040
- Psat2g171160
- Psat2g182520
- Psat2g184680
- Psat2g191120
- Psat3g034240
- Psat3g064240
- Psat3g081040
- Psat3g099800
- Psat3g099920
- Psat3g139320
- Psat3g141040
- Psat3g149520
- Psat3g155320
- Psat4g013760
- Psat4g064120
- Psat4g084120
- Psat4g087120
- Psat4g115800
- Psat4g116360
- Psat4g126480
- Psat4g136040
- Psat4g141640
- Psat4g142680
- Psat5g026680
- Psat5g039200
- Psat5g040080
- Psat5g040280
- Psat5g040400
- Psat5g041800
- Psat5g045520
- Psat5g058480
- Psat5g085560
- Psat5g085640
- Psat5g098200
- Psat5g168480
- Psat5g254200
- Psat5g265360
- Psat5g266600
- Psat5g284280
- Psat5g299560
- Psat6g030640
- Psat6g051160
- Psat6g100600
- Psat6g124080
- Psat6g137480
- Psat6g140000
- Psat6g173960
- Psat6g220000
- Psat7g015120
- Psat7g079480
- Psat7g094720
- Psat7g132800
- Psat7g217000
- Psat7g235040

Cell cycle organisation > cell cycle control > regulation (18):
- Psat0s2745g0040
- Psat1g043480
- Psat3g011560
- Psat3g023800
- Psat4g027800
- Psat4g055200
- Psat4g145000
- Psat5g000520
- Psat5g013280
- Psat5g023480
- Psat5g298960
- Psat6g057800
- Psat6g083240
- Psat7g015200
- Psat7g171840
- Psat7g187080
- Psat7g221000
- Psat7g235240
